Autophagy - yeast in Naumovozyma castellii
Subsystem of ecModel_batch_improved (Yeast-Species-GEMs, ec_Naumovozyma_castellii_GEM), a genome-scale metabolic model of Naumovozyma castellii. It holds 28 reactions and 9 genes.

reaction | equation | compartment | EC | gene rule | PMID
serine palmitotransferase | L-serine + palmitoyl-CoA -> 3-ketosphinganine + carbon dioxide + coenzyme A | endoplasmic reticulum | 2.3.1.50 | G0VAJ3_NAUCC and G0VGS7_NAUCC | -
PI 3-P phosphatase (1-16:0, 2-16:1), cytoplasm | H2O + 1-phosphatidyl-1D-myo-inositol 3-phosphate (1-16:0, 2-16:1) -> phosphate + 1-phosphatidyl-1D-myo-inositol (1-16:0, 2-16:1) | cytoplasm | 3.1.3.-, 3.1.3.36, 3.1.3.64 | NCAS0G02600 [G0VIB2_NAUCC] or G0VIM8_NAUCC or G0V8S1_NAUCC | -
PI 3-P phosphatase (1-16:1, 2-16:1), cytoplasm | H2O + 1-phosphatidyl-1D-myo-inositol 3-phosphate (1-16:1, 2-16:1) -> phosphate + 1-phosphatidyl-1D-myo-inositol (1-16:1, 2-16:1) | cytoplasm | 3.1.3.-, 3.1.3.36, 3.1.3.64 | NCAS0G02600 [G0VIB2_NAUCC] or G0VIM8_NAUCC or G0V8S1_NAUCC | -
PI 3-P phosphatase (1-18:0, 2-16:1), cytoplasm | H2O + 1-phosphatidyl-1D-myo-inositol 3-phosphate (1-18:0, 2-16:1) -> phosphate + 1-phosphatidyl-1D-myo-inositol (1-18:0, 2-16:1) | cytoplasm | 3.1.3.-, 3.1.3.36, 3.1.3.64 | NCAS0G02600 [G0VIB2_NAUCC] or G0VIM8_NAUCC or G0V8S1_NAUCC | -
PI 3-P phosphatase (1-18:1, 2-16:1), cytoplasm | H2O + 1-phosphatidyl-1D-myo-inositol 3-phosphate (1-18:1, 2-16:1) -> phosphate + 1-phosphatidyl-1D-myo-inositol (1-18:1, 2-16:1) | cytoplasm | 3.1.3.-, 3.1.3.36, 3.1.3.64 | NCAS0G02600 [G0VIB2_NAUCC] or G0VIM8_NAUCC or G0V8S1_NAUCC | -
PI 3-P phosphatase (1-16:0, 2-18:1), cytoplasm | H2O + 1-phosphatidyl-1D-myo-inositol 3-phosphate (1-16:0, 2-18:1) -> phosphate + 1-phosphatidyl-1D-myo-inositol (1-16:0, 2-18:1) | cytoplasm | 3.1.3.-, 3.1.3.36, 3.1.3.64 | NCAS0G02600 [G0VIB2_NAUCC] or G0VIM8_NAUCC or G0V8S1_NAUCC | -
PI 3-P phosphatase (1-16:1, 2-18:1), cytoplasm | H2O + 1-phosphatidyl-1D-myo-inositol 3-phosphate (1-16:1, 2-18:1) -> phosphate + 1-phosphatidyl-1D-myo-inositol (1-16:1, 2-18:1) | cytoplasm | 3.1.3.-, 3.1.3.36, 3.1.3.64 | NCAS0G02600 [G0VIB2_NAUCC] or G0VIM8_NAUCC or G0V8S1_NAUCC | -
PI 3-P phosphatase (1-18:0, 2-18:1), cytoplasm | H2O + 1-phosphatidyl-1D-myo-inositol 3-phosphate (1-18:0, 2-18:1) -> phosphate + 1-phosphatidyl-1D-myo-inositol (1-18:0, 2-18:1) | cytoplasm | 3.1.3.-, 3.1.3.36, 3.1.3.64 | NCAS0G02600 [G0VIB2_NAUCC] or G0VIM8_NAUCC or G0V8S1_NAUCC | -
PI 3-P phosphatase (1-18:1, 2-18:1), cytoplasm | H2O + 1-phosphatidyl-1D-myo-inositol 3-phosphate (1-18:1, 2-18:1) -> phosphate + 1-phosphatidyl-1D-myo-inositol (1-18:1, 2-18:1) | cytoplasm | 3.1.3.-, 3.1.3.36, 3.1.3.64 | NCAS0G02600 [G0VIB2_NAUCC] or G0VIM8_NAUCC or G0V8S1_NAUCC | -
L-aspartate transport | H+ [vacuole] + L-asparagine [vacuole] -> H+ [cytoplasm] + L-asparagine [cytoplasm] | several | - | G0VGU4_NAUCC | -
L-glutamine transport | H+ [vacuole] + L-glutamine [vacuole] -> H+ [cytoplasm] + L-glutamine [cytoplasm] | several | - | G0VGU4_NAUCC | -
4PP-IP5 pyrophosphorylation to 4,5-PP2-IP4 (No1) | 4-diphospho-1D-myo-inositol pentakisphosphate + ATP + 2 H+ + 7.8468e-07 prot_G0V7Z9 -> 4,5-bis(diphospho)-1D-myo-inositol tetrakisphosphate + ADP + H2O | cytoplasm | - | G0V7Z9_NAUCC | -
5-diphosphoinositol-1,2,3,4,6-pentakisphosphate synthase (No1) | ATP + H+ + myo-inositol hexakisphosphate + 7.8468e-07 prot_G0V7Z9 -> 5-diphospho-1D-myo-inositol pentakisphosphate + ADP | cytoplasm | - | G0V7Z9_NAUCC | -
6PP-IP5 pyrophosphorylation to 5,6-PP2-IP4 (No1) | 6-diphospho-1D-myo-inositol pentakisphosphate + ATP + 2 H+ + 7.8468e-07 prot_G0V7Z9 -> 5,6-bis(diphospho)-1D-myo-inositol tetrakisphosphate + ADP + H2O | cytoplasm | - | G0V7Z9_NAUCC | -
diphosphoinositol-1,3,4,6-tetrakisphosphate synthase (No1) | ATP + 5 H+ + myo-inositol 1,3,4,5,6-pentakisphosphate + 2 phosphate + 7.8468e-07 prot_G0V7Z9 -> 5,6-bis(diphospho)-1D-myo-inositol tetrakisphosphate + ADP + 2 H2O | cytoplasm | - | G0V7Z9_NAUCC | -
inositol-1,4,5-triphosphate 6-kinase, nucleus (No1) | 1D-myo-inositol 1,4,5-trisphosphate [nucleus] + ATP [nucleus] + H+ [nucleus] + 7.8468e-07 prot_G0VBS8 [cytoplasm] -> 1D-myo-inositol 1,4,5,6-tetrakisphosphate [nucleus] + ADP [nucleus] | several | - | G0VBS8_NAUCC | -
inositol-1,4,5,6- tetrakisphosphate 3-kinase, nucleus (No1) | 1D-myo-inositol 1,4,5,6-tetrakisphosphate [nucleus] + ATP [nucleus] + H+ [nucleus] + 7.8468e-07 prot_G0VBS8 [cytoplasm] -> ADP [nucleus] + myo-inositol 1,3,4,5,6-pentakisphosphate [nucleus] | several | - | G0VBS8_NAUCC | -
inositol-1,4,5-trisphosphate 3-kinase, nucleus (No1) | 1D-myo-inositol 1,4,5-trisphosphate [nucleus] + ATP [nucleus] + H+ [nucleus] + 7.8468e-07 prot_G0VBS8 [cytoplasm] -> 1D-myo-inositol 1,3,4,5-tetrakisphosphate [nucleus] + ADP [nucleus] | several | - | G0VBS8_NAUCC | -
inositol-1,3,4,5-triphosphate 6-kinase, nucleus (No1) | 1D-myo-inositol 1,3,4,5-tetrakisphosphate [nucleus] + ATP [nucleus] + H+ [nucleus] + 7.8468e-07 prot_G0VBS8 [cytoplasm] -> ADP [nucleus] + myo-inositol 1,3,4,5,6-pentakisphosphate [nucleus] | several | - | G0VBS8_NAUCC | -
L-isoleucine transport | L-isoleucine [vacuole] -> L-isoleucine [cytoplasm] | several | - | G0VAU7_NAUCC | -
L-isoleucine transport (reversible) | L-isoleucine [cytoplasm] -> L-isoleucine [vacuole] | several | - | G0VAU7_NAUCC | -
L-isoleucine transport | H+ [vacuole] + L-isoleucine [vacuole] -> H+ [cytoplasm] + L-isoleucine [cytoplasm] | several | - | G0VGU4_NAUCC | -
L-leucine transport, vacuoluar | L-leucine [vacuole] -> L-leucine [cytoplasm] | several | - | G0VAU7_NAUCC | -
L-leucine transport, vacuoluar (reversible) | L-leucine [cytoplasm] -> L-leucine [vacuole] | several | - | G0VAU7_NAUCC | -
L-leucine transport, vacuoluar | H+ [vacuole] + L-leucine [vacuole] -> H+ [cytoplasm] + L-leucine [cytoplasm] | several | - | G0VGU4_NAUCC | -
L-tyrosine transport | L-tyrosine [vacuole] -> L-tyrosine [cytoplasm] | several | - | G0VAU7_NAUCC | -
L-tyrosine transport (reversible) | L-tyrosine [cytoplasm] -> L-tyrosine [vacuole] | several | - | G0VAU7_NAUCC | -
L-tyrosine transport | H+ [vacuole] + L-tyrosine [vacuole] -> H+ [cytoplasm] + L-tyrosine [cytoplasm] | several | - | G0VGU4_NAUCC | -

Genes: G0VAJ3_NAUCC, G0VGS7_NAUCC, NCAS0G02600, G0VIM8_NAUCC, G0V8S1_NAUCC, G0VGU4_NAUCC, G0VAU7_NAUCC, G0V7Z9_NAUCC, G0VBS8_NAUCC